Nicotinate and nicotinamide metabolism - Plantibacter sp. PA-3-X8
KEGG pathway plap00760
Organism: Plantibacter sp. PA-3-X8 (Prokaryotes > Bacteria > Actinomycetota > Plantibacter)
Projected from a reference pathway through KEGG orthologs, so not all of it need apply to this organism.
Only part of this genome's gene assignments is listed here.
Class: Metabolism > Metabolism of cofactors and vitamins

[NAD biosynthesis, aspartate => quinolinate => NAD (module M00115, complete in this genome)]
Step 1: L-Aspartate => Iminoaspartate. L-Aspartate + Oxygen <=> Iminoaspartate + Hydrogen peroxide (R00481, EC 1.4.3.16). Catalysed by L-aspartate oxidase: nadB (EAO79_11010).
Step 2: Iminoaspartate => Quinolinate. Quinolinate + 2 H2O + Orthophosphate <=> Iminoaspartate + Glycerone phosphate (R04292, EC 2.5.1.72). Catalysed by quinolinate synthase: nadA (EAO79_11015).
Step 3: Quinolinate => Nicotinate D-ribonucleotide. Nicotinate D-ribonucleotide + Diphosphate + CO2 <=> Quinolinate + 5-Phospho-alpha-D-ribose 1-diphosphate (R03348, EC 2.4.2.19). Catalysed by nicotinate-nucleotide pyrophosphorylase (carboxylating): EAO79_11005.
Step 4: Nicotinate D-ribonucleotide <=> Deamino-NAD+. ATP + Nicotinate D-ribonucleotide <=> Diphosphate + Deamino-NAD+ (R03005, EC 2.7.7.18). Catalysed by nicotinate-nucleotide adenylyltransferase: EAO79_12605.
Step 5: Deamino-NAD+ => NAD+. ATP + Deamino-NAD+ + Ammonia <=> AMP + Diphosphate + NAD+ (R00189, EC 6.3.1.5). Catalysed by NAD+ synthase: EAO79_12330.

[Further reactions]
Succinate semialdehyde => Succinate. Succinate semialdehyde + NAD+ + H2O <=> Succinate + NADH + H+ (R00713, EC 1.2.1.16). Catalysed by succinate-semialdehyde dehydrogenase / glutarate-semialdehyde dehydrogenase: EAO79_01455, EAO79_08105.
Succinate semialdehyde => Succinate. Succinate semialdehyde + NADP+ + H2O <=> Succinate + NADPH + H+ (R00714, EC 1.2.1.16, 1.2.1.79). Catalysed by succinate-semialdehyde dehydrogenase / glutarate-semialdehyde dehydrogenase: EAO79_01455, EAO79_08105.
Nicotinate D-ribonucleotide <=> Nicotinate. Nicotinate D-ribonucleotide + Diphosphate + ADP + Orthophosphate <=> Nicotinate + 5-Phospho-alpha-D-ribose 1-diphosphate + ATP + H2O + H+ (R01724, EC 6.3.4.21). Catalysed by nicotinate phosphoribosyltransferase: EAO79_11370.
Nicotinate D-ribonucleotide => Nicotinate D-ribonucleoside. Nicotinate D-ribonucleotide + H2O <=> Nicotinate D-ribonucleoside + Orthophosphate (R03346, EC 3.1.3.5). Catalysed by 5'-nucleotidase: EAO79_08820; 5'-nucleotidase: EAO79_07760.
Nicotinate D-ribonucleoside <=> Nicotinate. Nicotinate D-ribonucleoside + Orthophosphate <=> Nicotinate + alpha-D-Ribose 1-phosphate + H+ (R02295, EC 2.4.2.1). Catalysed by purine-nucleoside phosphorylase: EAO79_17040.
Deamino-NAD+ => Nicotinate D-ribonucleotide. Deamino-NAD+ + H2O <=> AMP + Nicotinate D-ribonucleotide (R03004, EC 3.6.1.22). Catalysed by NAD+ diphosphatase: EAO79_11235.
Nicotinamide => Nicotinate. Nicotinamide + H2O <=> Nicotinate + Ammonia (R01268, EC 3.5.1.19). Catalysed by nicotinamidase/pyrazinamidase: EAO79_17250.
NAD+ => Nicotinamide D-ribonucleotide. NAD+ + H2O <=> AMP + Nicotinamide D-ribonucleotide (R00103, EC 3.6.1.22). Catalysed by NAD+ diphosphatase: EAO79_11235.
Nicotinamide D-ribonucleotide <=> NAD+. ATP + Nicotinamide D-ribonucleotide <=> Diphosphate + NAD+ (R00137, EC 2.7.7.18). Catalysed by nicotinate-nucleotide adenylyltransferase: EAO79_12605.
NAD+ => NADP+. ATP + NAD+ <=> ADP + NADP+ (R00104, EC 2.7.1.23). Catalysed by NAD+ kinase: EAO79_14800, EAO79_15185.
Nicotinamide D-ribonucleotide => Nicotinate D-ribonucleotide. Nicotinamide D-ribonucleotide + H2O <=> Nicotinate D-ribonucleotide + Ammonia (R02322, EC 3.5.1.42). Catalysed by nicotinamide-nucleotide amidase: EAO79_10765, EAO79_15460.
Nicotinamide D-ribonucleotide => Nicotinamide-beta-riboside. Nicotinamide D-ribonucleotide + H2O <=> Nicotinamide-beta-riboside + Orthophosphate (R02323, EC 3.1.3.5). Catalysed by 5'-nucleotidase: EAO79_08820; 5'-nucleotidase: EAO79_07760.
Nicotinamide-beta-riboside <=> Nicotinamide. Nicotinamide-beta-riboside + Orthophosphate <=> Nicotinamide + alpha-D-Ribose 1-phosphate (R02294, EC 2.4.2.1). Catalysed by purine-nucleoside phosphorylase: EAO79_17040.

[Modules complete in this genome]
NAD biosynthesis, aspartate => quinolinate => NAD (M00115)
